Organism: Pengzhenrongella frigida. Proteins placed by automatic annotation (unreviewed entries).

Member: aconitate hydratase (EC 4.2.1.3). Genes: EUA98_14200 (A0A4Q5MZJ3)
  citrate = D-threo-isocitrate [RHEA:10336]
Member: methylisocitrate lyase (EC 4.1.3.30). Genes: prpB (EUA98_13325, A0A4Q5MXN0)
  (2S,3R)-3-hydroxybutane-1,2,3-tricarboxylate = pyruvate + succinate [RHEA:16809]
Member: 3-isopropylmalate dehydratase (EC 4.2.1.33). Genes: leuC (EUA98_14670, A0A4Q5MXB5)
  (2R,3S)-3-isopropylmalate = (2S)-2-isopropylmalate [RHEA:32287]

Pathway: propanoate degradation (organic acid metabolism) in Pengzhenrongella frigida.
